# Protein translocation > mitochondrion > inner mitochondrion membrane Tat translocation system > dual-targeted component TatA

Organism: Physcomitrium patens
Source: MapMan bin assignment (MapMan store resource 542)

Genes assigned to this bin (2):
- pp3c15_9990v3.1
- pp3c8_14190v3.1

Identifier: 23.2.6.1
Parent bin: Protein translocation > mitochondrion > inner mitochondrion membrane Tat translocation system
